One subsystem of 1229621.4 (emmamglass/ProbioticsAndWomensHealth), a genome-scale metabolic model of Anaerostipes rhamnosivorans: 11 reactions and 16 genes.
The model file names no subsystems; reactions are grouped by the subsystem or pathway that their identifiers have in BiGG, VMH, KEGG or MetaCyc, so a group may be only a fragment of its pathway.
The model names genes by KEGG entries, such as ngg:RG540_PA11880. These are probably homologs, not this organism's own genes.

1. N-Benzoylglycine amidohydrolase, EC 3.5.1.32
   Hippurate + H2O <=> Glycine + Benzoate  (cytosol)
   Genes: ngg:RG540_PA11880

2. Phenylpropanoate:NAD+ delta2-oxidoreductase, EC 1.3.1.31
   (E)-Cinnamate + NADH + H+ <=> Phenylpropanoate + NAD  (cytosol)
   Genes: tep:TepRe1_1798

3. Caffeoyl-CoA O-methyltransferase, EC 2.1.1.104
   Caffeoyl-CoA + S-Adenosyl-L-methionine <=> Feruloyl-CoA + S-Adenosyl-homocysteine + H+  (cytosol)
   Genes: bce:BC4378

4. 3-Hydroxyadipyl-Coa Dehydrogenase, EC 1.1.1.157, 1.1.1.35
   (3S)-3-Hydroxyadipyl-CoA + NAD <=> 3-Oxoadipyl-CoA + NADH + H+  (cytosol)
   Genes: arf:AR1Y2_2237

5. Succinyl-CoA:acetyl-CoA C-acyltransferase, EC 2.3.1.-, 2.3.1.16, 2.3.1.174
   Acetyl-CoA + Succinyl-CoA <=> 3-Oxoadipyl-CoA + CoA  (cytosol)

6. 2-phenylacetamide amidohydrolase, EC 3.5.1.4
   2-Phenylacetamide + H2O + H+ <=> PACT + NH3  (cytosol)
   Genes: lagg:B0E33_10030 or vei:Veis_0353

7. Phenylacetate-Coa Ligase, EC 6.2.1.30
   ATP + CoA + PACT => Phenylacetyl-CoA + PPi + AMP + 2 H+  (cytosol)
   Genes: arf:AR1Y2_2167 or dalk:DSCA_28400 or dwd:DSCW_47150 or dba:Dbac_1405

8. R09840, EC 3.1.2.-
   H2O + Phenylacetyl-CoA => 2-phenylacetate + CoA + H+  (cytosol)
   Genes: amic:Ami3637_14460

9. L-phenylalanine:NAD+ oxidoreductase (deaminating), EC 1.4.1.20
   H2O + NAD + L-Phenylalanine <=> Phenylpyruvate + NADH + NH3 + H+  (cytosol)
   Genes: gjf:M493_10405

10. Phenylalanine Transaminase, EC 2.6.1.1, 2.6.1.5, 2.6.1.57
   L-Glutamate + Phenylpyruvate <=> 2-Oxoglutarate + L-Phenylalanine  (cytosol)
   Genes: arf:AR1Y2_2731 or arf:AR1Y2_2732 or mac:MA_1819 or mdv:C5Q96_00430

11. L-Phenylalanine:oxygen 2-oxidoreductase (decarboxylating), EC 1.11.1.21, 1.11.1.7, 1.13.12.9
   O2 + L-Phenylalanine => 2-Phenylacetamide + H2O + CO2  (cytosol)

Genes: lagg:B0E33_10030, vei:Veis_0353, arf:AR1Y2_2167, dalk:DSCA_28400, dwd:DSCW_47150, dba:Dbac_1405, ngg:RG540_PA11880, gjf:M493_10405, tep:TepRe1_1798, bce:BC4378, arf:AR1Y2_2237, arf:AR1Y2_2731, arf:AR1Y2_2732, mac:MA_1819, mdv:C5Q96_00430, amic:Ami3637_14460

Subsystem: Phenylalanine metabolism